2763669.3 (emmamglass/ProbioticsAndWomensHealth): beta-Alanine metabolism
Organism: Qiania dongpingensis
3 reactions and 3 genes.
The model file names no subsystems; reactions are grouped by the subsystem or pathway that their identifiers have in BiGG, VMH, KEGG or MetaCyc, so a group may be only a fragment of its pathway.
Gene identifiers with a prefix, such as dalk:DSCA_58830, appear to be sequence matches in KEGG and can belong to other species.

1. Propanoyl-Coa:(Acceptor) 2,3-Oxidoreductase (rxn32155_c), EC 1.3.99.3
   Acrylyl-CoA + FADH2 → FAD + Propionyl-CoA  (cytosol)
   Genes: dalk:DSCA_58830

2. 3-aminopropanal:NAD+ oxidoreductase (rxn31895_c), EC 1.2.1.-, 1.2.1.19, 1.2.1.3
   3-Aminopropanal + H2O + NAD ⇌ beta-Alanine + NADH + 2 H+  (cytosol)
   Genes: blau:DQQ01_10875

3. Malonyl-CoA Decarboxylase (rxn32740_c), EC 4.1.1.9
   H+ + Malonyl-CoA → CO2 + Acetyl-CoA  (cytosol)
   Genes: sme:SMa0151